Sucrose metabolism in Enterococcus gallinarum

Class: Glycan biosynthesis. Proteins placed by automatic annotation (unreviewed entries).

Other members. Genes: sacA (NCTC12360_02948, A0A1L8TVM3), scrB (NCTC12360_03602, A0A376H2R0)
